Organism: Neorhizobium lilium. Proteins placed by automatic annotation (unreviewed entries).

Member: anhydro-N-acetylmuramic acid kinase (EC 2.7.1.170). Genes: anmK (EPK99_05970, A0A3S3RM05)
  1,6-anhydro-N-acetyl-beta-muramate + ATP + H2O = N-acetyl-D-muramate 6-phosphate + ADP + H(+) [RHEA:24952]

Pathway: 1,6-anhydro-N-acetylmuramate degradation (amino-sugar metabolism) in Neorhizobium lilium.
